Tetrahydrofolate interconversion in Seongchinamella unica

Class: One-carbon metabolism. Proteins placed by automatic annotation (unreviewed entries).

Member: glycine hydroxymethyltransferase (EC 2.1.2.1). Genes: glyA (E2F43_14515, A0A4R5LQK8)
  (6R)-5,10-methylene-5,6,7,8-tetrahydrofolate + glycine + H2O = (6S)-5,6,7,8-tetrahydrofolate + L-serine [RHEA:15481]
Member: methylenetetrahydrofolate reductase (NADH) (EC 1.5.1.54); methylenetetrahydrofolate reductase [NAD(P)H] (EC 1.5.1.20). Genes: metF (E2F43_05420, A0A4R5LW16)
  (6S)-5-methyl-5,6,7,8-tetrahydrofolate + NAD(+) = (6R)-5,10-methylene-5,6,7,8-tetrahydrofolate + NADH + H(+) [RHEA:19821]
Member: formate--tetrahydrofolate ligase (EC 6.3.4.3). Genes: fhs (E2F43_12620, A0A4V2ZX03)
  (6S)-5,6,7,8-tetrahydrofolate + formate + ATP = (6R)-10-formyltetrahydrofolate + ADP + phosphate [RHEA:20221]
Member: methylenetetrahydrofolate dehydrogenase (NADP(+)) (EC 1.5.1.5); methenyltetrahydrofolate cyclohydrolase (EC 3.5.4.9). Genes: folD (E2F43_09405, A0A4R5LSC0)
  (6R)-5,10-methylene-5,6,7,8-tetrahydrofolate + NADP(+) = (6R)-5,10-methenyltetrahydrofolate + NADPH [RHEA:22812]
  (6R)-5,10-methenyltetrahydrofolate + H2O = (6R)-10-formyltetrahydrofolate + H(+) [RHEA:23700]
